Multi-process regulation > Rop-GTPase regulatory system > RopGEF guanine nucleotide exchange factor activities > exchange factor (DHR2)
Tripterygium wilfordii, MapMan bin assignment (PLAZA 5.0)

Identifier: 27.4.3.2
Parent bin: Multi-process regulation > Rop-GTPase regulatory system > RopGEF guanine nucleotide exchange factor activities

Genes assigned to this bin (1):
- TWI60G1460
